Organism: Callosobruchus maculatus. Proteins placed by automatic annotation (unreviewed entries).

Sub-pathway: S-adenosylmethioninamine from S-adenosyl-L-methionine
Step 1 of 1: adenosylmethionine decarboxylase (EC 4.1.1.50). Genes: CALMAC_LOCUS4525 (A0A653BXL3)
  S-adenosyl-L-methionine + H(+) = S-adenosyl 3-(methylsulfanyl)propylamine + CO2 [RHEA:15981]

Pathway: S-adenosylmethioninamine biosynthesis (amine and polyamine biosynthesis) in Callosobruchus maculatus.
